Rathayibacter_sp__Leaf296_SEED_model (roschlec/phdproject): Purine metabolism
Organism: Rathayibacter sp. Leaf296
62 reactions and 71 genes.
The model file names no subsystems; reactions are grouped by the subsystem or pathway that their identifiers have in BiGG, VMH, KEGG or MetaCyc, so a group may be only a fragment of its pathway.

- ATP + AMP + H+ <-> 2 ADP in the cytosol_0. ATP:AMP phosphotransferase (EC 2.7.4.3), encoded by fig|1736327.6.peg.715 or fig|1736327.6.peg.1795.
- H+ + 5'-Phosphoribosyl-4-carboxy-5-aminoimidazole -> CO2 + AIR in the cytosol_0. 1-(5-Phospho-D-ribosyl)-5-amino-4-imidazolecarboxylate carboxy-lyase (EC 4.1.1.21), encoded by (fig|1736327.6.peg.1002 and fig|1736327.6.peg.1003) or fig|1736327.6.peg.1002 or fig|1736327.6.peg.1003.
- ATP + 5'-Phosphoribosylformylglycinamidine <-> ADP + Phosphate + H+ + AIR in the cytosol_0. 2 Formamido N1 5 phosphoribosylacetamidine cyclo ligase ADP forming (EC 6.3.3.1), encoded by fig|1736327.6.peg.2932 or fig|1736327.6.peg.2932.
- H2O + dGMP -> Phosphate + Deoxyguanosine in the cytosol_0. 2'-Deoxyguanosine 5'-monophosphate phosphohydrolase (EC 3.1.3.5), encoded by fig|1736327.6.peg.2937 or fig|1736327.6.peg.3155.
- H2O + dGTP <-> Deoxyguanosine + Triphosphate in the cytosol_0. dGTP triphosphohydrolase (EC 3.1.5.1), encoded by fig|1736327.6.peg.2454 or fig|1736327.6.peg.1419.
- Phosphate + Deoxyguanosine <-> Guanine + deoxyribose-1-phosphate in the cytosol_0. Deoxyguanosine:orthophosphate ribosyltransferase (EC 2.4.2.1, 2.4.2.4), encoded by fig|1736327.6.peg.405 or fig|1736327.6.peg.986.
- Phosphate + Guanosine <-> Guanine + Ribose 1-phosphate in the cytosol_0. guanosine phosphate alpha D ribosyltransferase (EC 2.4.2.1, 2.4.2.15), encoded by fig|1736327.6.peg.986 or fig|1736327.6.peg.405.
- PRPP + Guanine -> PPi + H+ + GMP in the cytosol_0. GMP diphosphate 5 phospho alpha D ribosyltransferase (EC 2.4.2.22, 2.4.2.7, 2.4.2.8), encoded by fig|1736327.6.peg.2647 or fig|1736327.6.peg.1166.
- H2O + GMP -> Phosphate + Guanosine in the cytosol_0. Guanosine 5'-monophosphate phosphohydrolase (EC 3.1.3.5), encoded by fig|1736327.6.peg.2937 or fig|1736327.6.peg.3155.
- H2O + Guanosine <-> D-Ribose + Guanine in the cytosol_0. Guanosine ribohydrolase (EC 3.2.2.1, 3.2.2.8), encoded by fig|1736327.6.peg.2266 or fig|1736327.6.peg.2178 or fig|1736327.6.peg.2396 or fig|1736327.6.peg.2179 or fig|1736327.6.peg.2252 or fig|1736327.6.peg.980.
- H2O + Adenosine <-> D-Ribose + Adenine in the cytosol_0. Adenosine ribohydrolase (EC 3.2.2.1, 3.2.2.7, 3.2.2.8), encoded by fig|1736327.6.peg.2252 or fig|1736327.6.peg.980 or fig|1736327.6.peg.2179 or fig|1736327.6.peg.2396 or fig|1736327.6.peg.2266 or fig|1736327.6.peg.2178.
- H2O + Xanthosine <-> D-Ribose + XAN in the cytosol_0. Xanthosine ribohydrolase (EC 3.2.2.1, 3.2.2.8), encoded by fig|1736327.6.peg.2178 or fig|1736327.6.peg.2266 or fig|1736327.6.peg.2396 or fig|1736327.6.peg.2179 or fig|1736327.6.peg.980 or fig|1736327.6.peg.2252.
- H2O + Inosine <-> D-Ribose + HYXN in the cytosol_0. Inosine ribohydrolase (EC 3.2.2.1, 3.2.2.2, 3.2.2.8), encoded by fig|1736327.6.peg.980 or fig|1736327.6.peg.2252 or fig|1736327.6.peg.2179 or fig|1736327.6.peg.2396 or fig|1736327.6.peg.2178 or fig|1736327.6.peg.2266.
- PRPP + HYXN -> PPi + H+ + IMP in the cytosol_0. IMP diphosphate phospho D ribosyltransferase (EC 2.4.2.8), encoded by fig|1736327.6.peg.2647.
- GTP + L-Aspartate + IMP -> Phosphate + GDP + 2 H+ + Adenylosuccinate in the cytosol_0. IMP:L-aspartate ligase (GDP-forming) (EC 6.3.4.4), encoded by fig|1736327.6.peg.3538.
- Adenylosuccinate <-> AMP + Fumarate in the cytosol_0. N6 1 2 dicarboxyethylAMP AMP lyase fumarate forming (EC 4.3.2.2), encoded by fig|1736327.6.peg.215 or fig|1736327.6.peg.215.
- SAICAR <-> H+ + Fumarate + AICAR in the cytosol_0. 1 5 Phosphoribosyl 5 amino 4 N succinocarboxamide imidazole AMP lyase (EC 4.3.2.2), encoded by fig|1736327.6.peg.215 or fig|1736327.6.peg.215.
- 10-Formyltetrahydrofolate + AICAR <-> Tetrahydrofolate + FAICAR in the cytosol_0. 10 Formyltetrahydrofolate 5 phosphoribosyl 5 amino 4 imidazolecarboxamide formyltransferase (EC 2.1.2.3), encoded by fig|1736327.6.peg.791 and fig|1736327.6.peg.791.
- 10-Formyltetrahydrofolate + GAR <-> H+ + Tetrahydrofolate + N-Formyl-GAR in the cytosol_0. 10 Formyltetrahydrofolate 5 phosphoribosylglycinamide formyltransferase (EC 2.1.2.2), encoded by fig|1736327.6.peg.790 or fig|1736327.6.peg.790.
- H2O + ATP + L-Glutamine + N-Formyl-GAR -> ADP + Phosphate + L-Glutamate + H+ + 5'-Phosphoribosylformylglycinamidine in the cytosol_0. 5 Phosphoribosylformylglycinamide L glutamine amido ligase ADP forming (EC 6.3.5.3), encoded by fig|1736327.6.peg.3325 and fig|1736327.6.peg.3308 and fig|1736327.6.peg.3309.
- H2O + IMP <-> FAICAR in the cytosol_0. IMP 1,2-hydrolase (decyclizing) (EC 2.1.2.3, 3.5.4.10), encoded by fig|1736327.6.peg.791 and fig|1736327.6.peg.791.
- H2O + IMP -> Phosphate + Inosine in the cytosol_0. Inosine 5'-monophosphate phosphohydrolase (EC 3.1.3.5, 3.1.3.99), encoded by fig|1736327.6.peg.2937 or fig|1736327.6.peg.3155.
- Phosphate + Inosine <-> HYXN + Ribose 1-phosphate in the cytosol_0. inosine phosphate alpha D ribosyltransferase (EC 2.4.2.1, 2.4.2.15), encoded by fig|1736327.6.peg.986 or fig|1736327.6.peg.405.
- H2O + NAD + HYXN <-> NADH + H+ + XAN in the cytosol_0. hypoxanthine NAD plus oxidoreductase (EC 1.17.1.4), encoded by fig|1736327.6.peg.1489 or fig|1736327.6.peg.1490.
- H2O + NAD + XAN -> NADH + H+ + Urate in the cytosol_0. xanthine:NAD+ oxidoreductase (EC 1.1.1.204, 1.17.1.4), encoded by fig|1736327.6.peg.1490 and fig|1736327.6.peg.1489 and unknown gene.
- PRPP + XAN -> PPi + H+ + XMP in the cytosol_0. XMP:pyrophosphate phosphoribosyltransferase (EC 2.4.2.22, 2.4.2.8), encoded by fig|1736327.6.peg.2647 or fig|1736327.6.peg.1166.
- H2O + ATP + L-Glutamine + XMP -> PPi + AMP + L-Glutamate + 3 H+ + GMP in the cytosol_0. Xanthosine-5'-phosphate:L-glutamine amido-ligase (AMP-forming) (EC 6.3.5.2), encoded by fig|1736327.6.peg.773.
- H2O + cGMP <-> H+ + GMP in the cytosol_0. Guanosine 3',5'-cyclic phosphate 5'-nucleotidohydrolase (EC 3.1.4.17, 3.1.4.35), encoded by fig|1736327.6.peg.1526 or fig|1736327.6.peg.3301 or fig|1736327.6.peg.1338.
- ATP + H+ + GMP <-> ADP + GDP in the cytosol_0. ATP GMP phosphotransferase (EC 2.7.4.8), encoded by fig|1736327.6.peg.1821 or fig|1736327.6.peg.1821.
- H2O + XMP -> Phosphate + Xanthosine in the cytosol_0. Xanthosine 5'-phosphate phosphohydrolase (EC 3.1.3.5), encoded by fig|1736327.6.peg.2937 or fig|1736327.6.peg.3155.
- Phosphate + Xanthosine <-> XAN + Ribose 1-phosphate in the cytosol_0. Xanthosine:orthophosphate ribosyltransferase (EC 2.4.2.-, 2.4.2.1), encoded by fig|1736327.6.peg.405 or fig|1736327.6.peg.986.
- Phosphate + Adenosine <-> Adenine + Ribose 1-phosphate in the cytosol_0. Adenosine phosphate alpha D ribosyltransferase (EC 2.4.2.1), encoded by fig|1736327.6.peg.405 or fig|1736327.6.peg.986.
- PRPP + Adenine -> PPi + AMP + H+ in the cytosol_0. AMP diphosphate phospho D ribosyltransferase (EC 2.4.2.7, 2.4.2.8), encoded by fig|1736327.6.peg.3154 or fig|1736327.6.peg.3097.
- Phosphate + Deoxyadenosine <-> Adenine + deoxyribose-1-phosphate in the cytosol_0. Deoxyadenosine:orthophosphate ribosyltransferase (EC 2.4.2.1), encoded by fig|1736327.6.peg.986 or fig|1736327.6.peg.405.
- Phosphate + Deoxyinosine <-> HYXN + deoxyribose-1-phosphate in the cytosol_0. Deoxyinosine:orthophosphate ribosyltransferase (EC 2.4.2.1, 2.4.2.4), encoded by fig|1736327.6.peg.986 or fig|1736327.6.peg.405.
- H2O + NAD + IMP <-> NADH + H+ + XMP in the cytosol_0. IMP:NAD+ oxidoreductase (EC 1.1.1.205), encoded by fig|1736327.6.peg.763 or fig|1736327.6.peg.767 or fig|1736327.6.peg.1147.
- H2O + H+ + Guanine -> NH3 + XAN in the cytosol_0. Guanine aminohydrolase (EC 3.5.4.3), encoded by (fig|1736327.6.peg.1488 or fig|1736327.6.peg.1484 or fig|1736327.6.peg.484) or (fig|1736327.6.peg.2822 or fig|1736327.6.peg.135 or fig|1736327.6.peg.3389 or fig|1736327.6.peg.981 or fig|1736327.6.peg.3108 or fig|1736327.6.peg.2180).
- H2O + L-Glutamine + PRPP -> PPi + L-Glutamate + H+ + 5-Phosphoribosylamine in the cytosol_0. 5 phosphoribosylamine diphosphate phospho alpha D ribosyltransferase glutamate amidating (EC 2.4.2.14), encoded by fig|1736327.6.peg.2933 or fig|1736327.6.peg.1882.
- ATP + Glycine + 5-Phosphoribosylamine -> ADP + Phosphate + H+ + GAR in the cytosol_0. 5-Phospho-D-ribosylamine:glycine ligase (ADP-forming) (EC 6.3.4.13), encoded by fig|1736327.6.peg.2939.
- ATP + GDP <-> ADP + GTP in the cytosol_0. ATP GDP phosphotransferase (EC 2.7.4.6), encoded by fig|1736327.6.peg.1613.
- H2O + AMP -> Phosphate + Adenosine in the cytosol_0. Adenosine 5'-monophosphate phosphohydrolase (EC 3.1.3.5), encoded by fig|1736327.6.peg.3155 or fig|1736327.6.peg.2937.
- ATP + Adenosine <-> ADP + AMP + H+ in the cytosol_0. ATP:adenosine 5'-phosphotransferase (EC 2.7.1.20, 2.7.1.74), encoded by fig|1736327.6.peg.1782.
- H2O + H+ + Adenosine -> NH3 + Inosine in the cytosol_0. Adenosine aminohydrolase (EC 3.5.4.4), encoded by fig|1736327.6.peg.2822 or fig|1736327.6.peg.135 or fig|1736327.6.peg.981 or fig|1736327.6.peg.3389 or fig|1736327.6.peg.3108 or fig|1736327.6.peg.2180.
- ATP + H+ + dGMP <-> ADP + dGDP in the cytosol_0. ATP:(d)GMP phosphotransferase (EC 2.7.4.12, 2.7.4.8), encoded by fig|1736327.6.peg.1821 or fig|1736327.6.peg.1821.
- ATP + dGDP <-> ADP + dGTP in the cytosol_0. ATP dGDP phosphotransferase (EC 2.7.4.6), encoded by fig|1736327.6.peg.1613.
- ATP + L-Aspartate + 5'-Phosphoribosyl-4-carboxy-5-aminoimidazole -> ADP + Phosphate + H+ + SAICAR in the cytosol_0. 1 5 Phosphoribosyl 5 amino 4 carboxyimidazole L aspartate ligase ADP forming (EC 6.3.2.6), encoded by fig|1736327.6.peg.2962 or fig|1736327.6.peg.2932.
- ATP + IDP <-> ADP + ITP in the cytosol_0. ATP IDP phosphotransferase (EC 2.7.4.6), encoded by fig|1736327.6.peg.1613.
- H2O + ADPribose -> AMP + 2 H+ + ribose-5-phosphate in the cytosol_0. ADPribose ribophosphohydrolase (EC 3.6.1.-, 3.6.1.13, 3.6.1.21), encoded by fig|1736327.6.peg.2927 or fig|1736327.6.peg.621 or fig|1736327.6.peg.2023.
- ADP + trdrd -> H2O + dADP + trdox in the cytosol_0. 2 Deoxyadenosine 5 diphosphate oxidized thioredoxin 2 oxidoreductase (EC 1.17.4.1), encoded by fig|1736327.6.peg.3266 and fig|1736327.6.peg.3267 and fig|1736327.6.peg.3268.
- ATP + H+ + dAMP <-> ADP + dADP in the cytosol_0. ATP dAMP phosphotransferase (EC 2.7.4.11, 2.7.4.3), encoded by fig|1736327.6.peg.1795 or fig|1736327.6.peg.715.
- ATP + dADP <-> ADP + dATP in the cytosol_0. ATP dADP phosphotransferase (EC 2.7.4.6), encoded by fig|1736327.6.peg.1613.
- ATP + GTP <-> AMP + 2 H+ + Guanosine 5'-triphosphate,3'-diphosphate in the cytosol_0. ATP GTP 3 diphosphotransferase (EC 2.7.6.5), encoded by fig|1736327.6.peg.1848 or fig|1736327.6.peg.2653.
- ATP -> PPi + H+ + cAMP in the cytosol_0. ATP diphosphate lyase cyclizing 3 5 cyclic AMP forming (EC 4.6.1.1), encoded by (fig|1736327.6.peg.1335 or fig|1736327.6.peg.3693) or (fig|1736327.6.peg.1335 or fig|1736327.6.peg.3693).
- H2O + cAMP <-> AMP + H+ in the cytosol_0. Adenosine 3',5'-phosphate 5'-nucleotidohydrolase (EC 3.1.4.17, 3.1.4.53), encoded by fig|1736327.6.peg.1526 or fig|1736327.6.peg.1338 or fig|1736327.6.peg.3301.
- H2O + 2 H+ + Urea -> CO2 + 2 NH3 in the cytosol_0. Urea amidohydrolase (EC 3.5.1.5), encoded by (fig|1736327.6.peg.2258 and fig|1736327.6.peg.2257 and fig|1736327.6.peg.2259) or (unknown gene and fig|1736327.6.peg.2262 and fig|1736327.6.peg.2261 and fig|1736327.6.peg.2260).
- H2O + 2',3'-Cyclic AMP -> H+ + 3'-AMP in the cytosol_0. 2',3'-Cyclic AMP 3'-nucleotidohydrolase (EC 3.1.4.16), encoded by fig|1736327.6.peg.3539.
- H2O + 2',3'-Cyclic GMP -> H+ + Gp in the cytosol_0. 2',3'-Cyclic GMP 3'-nucleotidohydrolase (EC 3.1.4.16), encoded by fig|1736327.6.peg.3539.
- H2O + dAMP -> Phosphate + Deoxyadenosine in the cytosol_0. 2'-Deoxyadenosine 5'-monophosphate phosphohydrolase (EC 3.1.3.5), encoded by fig|1736327.6.peg.2937 or fig|1736327.6.peg.3155.
- H2O + H+ + Deoxyadenosine -> NH3 + Deoxyinosine in the cytosol_0. Deoxyadenosine aminohydrolase (EC 3.5.4.4), encoded by fig|1736327.6.peg.3389 or fig|1736327.6.peg.981 or fig|1736327.6.peg.3108 or fig|1736327.6.peg.2822 or fig|1736327.6.peg.135 or fig|1736327.6.peg.2180.
- GDP + trdrd -> H2O + dGDP + trdox in the cytosol_0. 2 Deoxyguanosine 5 diphosphate oxidized thioredoxin 2 oxidoreductase (EC 1.17.4.1), encoded by fig|1736327.6.peg.3266 and fig|1736327.6.peg.3267 and fig|1736327.6.peg.3268.
- H2O + 5-Hydroxyisourate -> H+ + 5-Hydroxy-2-oxo-4-ureido-2,5-dihydro-1H-imidazole-5-carboxylate in the cytosol_0. 5-Hydroxyisourate amidohydrolase (EC 3.5.2.17), encoded by fig|1736327.6.peg.1826.
- 5-Hydroxy-2-oxo-4-ureido-2,5-dihydro-1H-imidazole-5-carboxylate -> CO2 + (R)-Allantoin in the cytosol_0. rxn04457, encoded by unknown gene.

Genes: fig|1736327.6.peg.2647, fig|1736327.6.peg.986, fig|1736327.6.peg.405, fig|1736327.6.peg.215, fig|1736327.6.peg.1489, fig|1736327.6.peg.1490, fig|1736327.6.peg.1526, fig|1736327.6.peg.1338, fig|1736327.6.peg.3301, fig|1736327.6.peg.715, fig|1736327.6.peg.1795, fig|1736327.6.peg.2937, fig|1736327.6.peg.3155, fig|1736327.6.peg.1002, fig|1736327.6.peg.1003, fig|1736327.6.peg.773, fig|1736327.6.peg.2252, fig|1736327.6.peg.980, fig|1736327.6.peg.2179, fig|1736327.6.peg.2396, fig|1736327.6.peg.2266, fig|1736327.6.peg.2178, fig|1736327.6.peg.3154, fig|1736327.6.peg.3097, fig|1736327.6.peg.2933, fig|1736327.6.peg.1882, fig|1736327.6.peg.1613, fig|1736327.6.peg.3538, fig|1736327.6.peg.2454, fig|1736327.6.peg.1419, fig|1736327.6.peg.1821, fig|1736327.6.peg.1166, fig|1736327.6.peg.2962, fig|1736327.6.peg.2932, fig|1736327.6.peg.791, fig|1736327.6.peg.2927, fig|1736327.6.peg.621, fig|1736327.6.peg.2023, fig|1736327.6.peg.2939, fig|1736327.6.peg.3266, fig|1736327.6.peg.3267, fig|1736327.6.peg.3268, fig|1736327.6.peg.1848, fig|1736327.6.peg.2653, fig|1736327.6.peg.1335, fig|1736327.6.peg.3693, fig|1736327.6.peg.2258, fig|1736327.6.peg.2257, fig|1736327.6.peg.2259, fig|1736327.6.peg.2262, fig|1736327.6.peg.2261, fig|1736327.6.peg.2260, fig|1736327.6.peg.3539, fig|1736327.6.peg.763, fig|1736327.6.peg.767, fig|1736327.6.peg.1147, fig|1736327.6.peg.3325, fig|1736327.6.peg.3308, fig|1736327.6.peg.3309, fig|1736327.6.peg.1782, fig|1736327.6.peg.1826, fig|1736327.6.peg.1488, fig|1736327.6.peg.1484, fig|1736327.6.peg.484, fig|1736327.6.peg.2822, fig|1736327.6.peg.135, fig|1736327.6.peg.3389, fig|1736327.6.peg.981, fig|1736327.6.peg.3108, fig|1736327.6.peg.2180, fig|1736327.6.peg.790